Pantoea.stewartii_3_model (LanCong07/maize): genome-scale metabolic model of Pantoea stewartii
File Pantoea.stewartii_3_model.json in the GitHub repository LanCong07/maize.

The model has 533 reactions, 466 metabolites and 46 genes. Metabolites by compartment: cytosol 306, extracellular space 104, periplasm 56.
The model file names no subsystems; reactions are grouped by the subsystem or pathway that their identifiers have in BiGG, VMH, KEGG or MetaCyc, so a group may be only a fragment of its pathway.

Subsystems (reactions, genes):
- Reactions with no subsystem: 108, 1
- Transport: 40, 0
- Alternate Carbon Metabolism: 31, 7
- Cofactor and Prosthetic Group Biosynthesis: 27, 4
- Transport, Inner Membrane: 25, 6
- Transport, Outer Membrane Porin: 23, 0
- Nucleotide Salvage Pathway: 22, 4
- Transport, Outer Membrane: 14, 2
- Murein Recycling: 13, 2
- Transport, solvent extrusion: 12, 1
- Transport, extracellular: 11, 1
- Murein Biosynthesis: 11, 2
- Cell Envelope Biosynthesis: 10, 2
- Membrane Lipid Metabolism: 9, 1
- Purine and Pyrimidine Biosynthesis: 8, 2
- Fatty Acid Metabolism: 8, 0
- Inorganic Ion Transport and Metabolism: 8, 4
- Exchange and demand reactions: 7, 0
- Pyruvate metabolism: 7, 2
- Citric Acid Cycle: 7, 3
- Oxidative Phosphorylation: 7, 2
- Aromatic Compounds Degradation, B Ketoadipate pathway: 6, 0
- Transport of unknown mechanism: 6, 0
- Arginine and proline metabolism: 6, 4
- Amino Acid Metabolism: 5, 0
- ATP-driven transport: 5, 0
- Alternate Carbon and Nitrogen source, Amines and Polyamines Metabolism: 5, 1
- Aromatic Compound degradation: 5, 0
- Pentose phosphate pathway: 5, 0
- Fatty Acid Degradation: 4, 1
- Cofactor and Prosthetic Group Metabolism: 4, 0
- Sterol Biosynthesis: 4, 0
- Glycolysis / Gluconeogenesis: 4, 2
- Methionine Metabolism: 3, 1
- Alanine and Aspartate Metabolism: 3, 1
- Tryptophan metabolism: 3, 1
- Nucleotide Metabolism: 3, 0
- Folate Metabolism: 3, 2
- Amino acids and related molecules: 2, 0
- Threonine and Lysine Metabolism: 2, 1
- Nitrogen metabolism: 2, 0
- Nucleotides: 2, 0
- Inorganic polyphosphates metabolism: 2, 0
- Pyrimidine metabolism: 2, 0
- Alternate Carbon: 1, 0
- Benzoate degradation: 1, 0
- Fructose and mannose metabolism: 1, 0
- Diffusion: 1, 0
- Lipids: 1, 1
- Glycine, serine and threonine metabolism: 1, 0
- Ubiquinone and other terpenoid-quinone biosynthesis: 1, 0
- Cysteine Metabolism: 1, 1
- Heavy Metal Tolerance: 1, 1
- Starch and sucrose metabolism: 1, 0
- ROS Detoxification: 1, 1
- Other Amino Acid Metabolism: 1, 1
- Tyrosine, Tryptophan, and Phenylalanine Metabolism: 1, 1
- Formaldehyde Metabolism: 1, 0
- Methane metabolism: 1, 1
- Iron uptake and metabolism: 1, 0
- Glycerolipid metabolism: 1, 1
- Photorespiration/Glyoxylate Degredation: 1, 0
- Lipid Metabolism: 1, 0
- Cholesterol metabolism: 1, 0
- Citrate cycle (TCA cycle): 1, 0
- Nucleotides and nucleic acids: 1, 0
- Central Metabolism: 1, 0
- Anaplerotic Reactions: 1, 1
- Vitamins and Cofactor Biosynthesis: 1, 0
- Purine metabolism (De novo): 1, 0
- Histidine metabolism: 1, 0
- Phenylalanine, tyrosine and tryptophan biosynthesis: 1, 0
- Glycine and Serine Metabolism: 1, 1
- Glyoxylate and dicarboxylate metabolism: 1, 0
- Stickland Reaction: 1, 0
- Folate biosynthesis: 1, 0
- Thiamine metabolism: 1, 0
- Thiamin Biosynthesis: 1, 0
- Porphyrin and chlorophyll metabolism: 1, 0
- PEP-dependent transporter: 1, 0
- Aminosugar metabolism: 1, 0
- Amino sugar and nucleotide sugar metabolism: 1, 0
- Biomass and maintenance functions: 1, 0

Biomass reaction Biomass reaction: 0.000223 10-Formyltetrahydrofolate + 0.513689 L-Alanine + 0.000223 S-Adenosyl-L-methionine + 0.295792 L-Arginine + 0.241055 L-Asparagine + 0.241055 L-Aspartate + 54.1248 ATP + 0.005205 Calcium + 0.005205 Chloride + 0.000576 Coenzyme A + 0.0001 Co2+ + 0.133508 CTP + 0.000709 Copper + 0.09158 L-Cysteine + 0.026166 DATP + 0.027017 DCTP + 0.027017 DGTP + 0.026166 DTTP + 0.000223 Flavin adenine dinucleotide oxidized + 0.006715 Fe2+ + 0.007808 Iron (Fe3+) + 0.26316 L-Glutamine + 0.26316 L-Glutamate + 0.612638 Glycine + 0.215096 GTP + 48.6015 H2O + 0.094738 L-Histidine + 0.290529 L-Isoleucine + 0.195193 Potassium + 0.450531 L-Leucine + 0.343161 L-Lysine + 0.153686 L-Methionine + 0.008675 Magnesium + 0.000223 5,10-Methylenetetrahydrofolate + 0.000691 Manganese + 0.0001 Menaquinol 8 + 0.001831 Nicotinamide adenine dinucleotide + 0.000447 Nicotinamide adenine dinucleotide phosphate + 0.185265 L-Phenylalanine + 0.221055 L-Proline + 0.000223 Pyridoxal 5'-phosphate + 0.000223 Riboflavin C17H20N4O6 + 0.215792 L-Serine + 0.004338 Sulfate + 0.000223 5,6,7,8-Tetrahydrofolate + 0.000223 Thiamine diphosphate + 0.253687 L-Threonine + 0.056843 L-Tryptophan + 0.137896 L-Tyrosine + 0.1 Undecaprenyl-diphospho-N-acetylmuramoyl-(N-acetylglucosamine)-L-ala-D-glu-meso-2,6-diaminopimeloyl-D-ala-D-ala + 0.144104 UTP + 0.423162 L-Valine + 0.000341 Zinc => 53.95 ADP + 53.95 H+ + 53.9457 Phosphate + 0.773903 Diphosphate